Organism: Brucella microti CCM 4915. Proteins placed by automatic annotation (unreviewed entries).

Sub-pathway: sn-glycerol 3-phosphate from glycerol
Step 1 of 1: glycerol kinase (EC 2.7.1.30). Genes: glpK (BMI_II440, C7LHT5)
  glycerol + ATP = sn-glycerol 3-phosphate + ADP + H(+) [RHEA:21644]

Pathway: glycerol degradation via glycerol kinase pathway (polyol metabolism) in Brucella microti CCM 4915.
